Polycomb repressive complex - Antrostomus carolinensis (chuck-will's-widow)
KEGG pathway acar03083
Organism: Antrostomus carolinensis (chuck-will's-widow) (Eukaryotes > Animals > Birds > other Neoaves)
Derived from the reference map by orthology, which does not show that the pathway is active here.
Only part of this genome's gene assignments is listed here.
Class: Genetic Information Processing > Chromosome

Genes
* SKP1 (104530197): S-phase kinase-associated protein 1 [K03094]
* CREBBP (104523651): CREB-binding protein [K04498; EC 2.3.1.48]
* TFDP1 (104525868): transcription factor Dp-1 [K04683]
* HDAC1 (104518861): histone deacetylase 1 [K06067; EC 3.5.1.98]
* 104528611: histone deacetylase 2 [K06067; EC 3.5.1.98]
* 104527561: LOW QUALITY PROTEIN: ubiquitin-conjugating enzyme E2 D2-like [K06689; EC 2.3.2.23]
* BAP1 (104532006): ubiquitin carboxyl-terminal hydrolase BAP1 [K08588; EC 3.4.19.12]
* 104527919: transcriptional repressor protein YY1 [K09201]
* E2F6 (104521126): transcription factor E2F6 [K09390]
* FOXK2 (104525497): forkhead box protein K2 [K09404]
* OGT (104518183): UDP-N-acetylglucosamine--peptide N-acetylglucosaminyltransferase 110 kDa subunit [K09667; EC 2.4.1.255]
* KDM2B (104530612): lysine-specific demethylase 2B [K10276; EC 1.14.11.27]
* RNF2 (104517447): E3 ubiquitin-protein ligase RING2 [K10695; EC 2.3.2.27]
* RBBP4 (104528357): histone-binding protein RBBP4 [K10752]
* 104525061: LOW QUALITY PROTEIN: histone-lysine N-methyltransferase EZH2 [K11430; EC 2.1.1.356]
* CBX6 (104526934): chromobox protein homolog 6 [K11453]
* CBX7 (104530753): chromobox protein homolog 7 [K11454]
* CBX8 (104524184): chromobox protein homolog 8 [K11455]
* 104525269: polyhomeotic-like protein 1 [K11456]
* PHC3 (104517847): polyhomeotic-like protein 3 [K11458]
* BMI1 (104521323): LOW QUALITY PROTEIN: polycomb complex protein BMI-1 [K11459]
* EED (104518054): polycomb protein EED [K11462]
* 104518020: LOW QUALITY PROTEIN: polycomb protein SUZ12 [K11463]
* 104532253: LOW QUALITY PROTEIN: sex comb on midleg-like protein 2 [K11465]
* YAF2 (104520162): YY1-associated factor 2 [K11468]
* 104520447: LOW QUALITY PROTEIN: RING1 and YY1-binding protein [K11469]
* PCGF6 (104526215): polycomb group RING finger protein 6 [K11470]
* ASXL1 (104520559): putative Polycomb group protein ASXL1 [K11471]
* ASXL3 (104521513): putative Polycomb group protein ASXL3 [K11471]
* ASXL2 (104532225): LOW QUALITY PROTEIN: putative Polycomb group protein ASXL2 [K11471]
* JARID2 (104524318): protein Jumonji [K11478]
* MTF2 (104521217): LOW QUALITY PROTEIN: metal-response element-binding transcription factor 2 [K11485]
* PCGF3 (104529941): polycomb group RING finger protein 3 [K11488]
* PCGF5 (104527777): polycomb group RING finger protein 5 [K11489]
* 104520872: histone-binding protein RBBP7 [K11659]
* DCAF7 (104531267): DDB1- and CUL4-associated factor 7 [K11805]
* USP7 (104518066): ubiquitin carboxyl-terminal hydrolase 7 [K11838; EC 3.4.19.12]
* USP16 (104518319): ubiquitin carboxyl-terminal hydrolase 16/45 [K11844; EC 3.4.19.12]
* USP45 (104532291): ubiquitin carboxyl-terminal hydrolase 16/45 [K11844; EC 3.4.19.12]
* TEX10 (104520509): pre-rRNA-processing protein IPI1 [K14827]
* 104522214: WD repeat-containing protein 5 [K14963]
* AEBP2 (104519028): zinc finger protein AEBP2 [K17452]
* AUTS2 (104532589): autism susceptibility gene 2 protein [K23214]
* 104522047: LOW QUALITY PROTEIN: BCL-6 corepressor-like [K23215]
* 104531250: methyl-CpG-binding domain protein 5-like [K23219]
* 104531398: methyl-CpG-binding domain protein 5 [K23219]
* MGA (104524686): MAX gene-associated protein [K23399]
* 104518422: autism susceptibility gene 2 protein homolog [K26254]
* 104520623: LOW QUALITY PROTEIN: elongin BC and Polycomb repressive complex 2-associated protein [K26259]
* LCOR (104532413): ligand-dependent corepressor [K26260]
* SFMBT1 (104525423): scm-like with four MBT domains protein 1 [K26269]
